Pentose phosphate pathway in Yersinia canariae
Subsystem of 2607663.3 (emmamglass/ProbioticsAndWomensHealth), a genome-scale metabolic model of Yersinia canariae. It holds 22 reactions and 44 genes.
The model file names no subsystems; reactions are grouped by the subsystem or pathway that their identifiers have in BiGG, VMH, KEGG or MetaCyc, so a group may be only a fragment of its pathway.
Gene identifiers with a prefix, such as mbj:KQ51_01759, appear to be sequence matches in KEGG and can belong to other species.

1. Ribokinase, EC 2.7.1.15
   D-Ribose + ATP <-> ribose-5-phosphate + ADP + H+  (cytosol)
   Genes: mbj:KQ51_01759 or sera:Ser39006_001455 or rox:BV494_20890 or yca:F0T03_10715 or vga:BSQ33_03655 or thq:T2812B_09120 or kor:AWR26_20140 or pmib:BB2000_1246 or pao:Pat9b_0005 or yca:F0T03_00065

2. 5-phosphoribose pyrophosphorylase, EC 2.7.6.1
   ATP + ribose-5-phosphate <-> AMP + H+ + PRPP  (cytosol)
   Genes: yen:YE2435

3. ATP:ribose-1,5-bisphosphate phosphotransferase, EC 2.7.4.23
   Ribose 1,5-bisphosphate + ATP + H+ <-> ADP + PRPP  (cytosol)
   Genes: yca:F0T03_02910

4. 5-phosphoribose isomerase, EC 5.3.1.6
   ribose-5-phosphate <-> D-Ribulose5-phosphate  (cytosol)
   Genes: pcay:FRD00_24375 or sde:Sde_0612 or yca:F0T03_17610

5. Erythrose-4-Phosphate Epimerase, EC 5.1.3.1
   D-Ribulose5-phosphate <-> D-Xylulose5-phosphate  (cytosol)
   Genes: yca:F0T03_20675

6. Transketolase, EC 2.2.1.1
   alpha-D-Ribose 5-phosphate + D-Xylulose5-phosphate <-> Glyceraldehyde3-phosphate + Sedoheptulose7-phosphate  (cytosol)
   Genes: yca:F0T03_17660 or yca:F0T03_04865 or apv:Apar_0129 or yca:F0T03_04870

7. D-Fructose 6-phosphate:D-glyceraldehyde-3-phosphate glycolaldehyde transferase, EC 2.2.1.1
   D-Xylulose5-phosphate + D-Erythrose4-phosphate <-> Glyceraldehyde3-phosphate + 6-O-phosphonato-beta-D-fructofuranose  (cytosol)
   Genes: yca:F0T03_17660 or yca:F0T03_04865 or apv:Apar_0129 or yca:F0T03_04870

8. 2-Deoxy-D-Ribose-5-Phosphate Acetaldehyde-Lyase (D-Glyceraldehyde-3-Phosphate-Forming), EC 4.1.2.4
   deoxyribose-5-phosphate <-> Acetaldehyde + Glyceraldehyde3-phosphate  (cytosol)
   Genes: yca:F0T03_03475 or tid:Thein_0176 or yca:F0T03_08245

9. 2-Dehydro-3-Deoxy-D-Gluconate-6-Phosphate D-Glyceraldehyde-3-Phosphate-Lyase, EC 4.1.2.-, 4.1.2.14
   2-Keto-3-deoxy-6-phosphogluconate <-> Pyruvate + Glyceraldehyde3-phosphate  (cytosol)
   Genes: str:Sterm_3865 or yca:F0T03_11715

10. Transaldolase, EC 2.2.1.2
   Glyceraldehyde3-phosphate + Sedoheptulose7-phosphate <-> D-fructose-6-phosphate + D-Erythrose4-phosphate  (cytosol)
   Genes: adg:Adeg_0057 or yca:F0T03_03615

11. Phosphogluconate Dehydrogenase (Decarboxylating), EC 1.1.1.351, 1.1.1.44
   6-Phospho-D-gluconate + NADP <-> NADPH + CO2 + D-Ribulose5-phosphate  (cytosol)
   Genes: mkr:MKOR_00050 or yca:F0T03_14205 or snu:SPNA45_01674

12. D-glucose:ubiquinone oxidoreductase, EC 1.1.5.2
   ALPHA-D-GLUCOSE + Q <-> Gluconolactone + QH2  (cytosol)
   Genes: hma:pNG7073

13. ATP:(R)-glycerate 2-phosphotransferase, EC 2.7.1.-, 2.7.1.165, 2.7.1.31
   Glycerate + ATP <-> 2-Phospho-D-glycerate + ADP + H+  (cytosol)
   Genes: yca:F0T03_02265

14. ATP:2-dehydro-3-deoxy-D-gluconate 6-phosphotransferase, EC 2.7.1.45
   ATP + 2-keto-3-deoxygluconate <-> 2-Dehydro-3-deoxy-D-galactonate 6-phosphate + ADP + H+  (cytosol)
   Genes: yca:F0T03_21160

15. Gluconokinase, EC 2.7.1.12
   GLCN + ATP <-> ADP + H+ + 6-Phospho-D-gluconate  (cytosol)
   Genes: yca:F0T03_20910 or yca:F0T03_07740

16. 6-Phospho-D-gluconate hydro-lyase(2-dehydro-3-deoxy-6-phospho-D-gluconate-forming), EC 4.2.1.12
   6-Phospho-D-gluconate -> H2O + 2-Dehydro-3-deoxy-D-galactonate 6-phosphate  (cytosol)
   Genes: yca:F0T03_07770

17. 6-Phosphogluconolactonase, EC 3.1.1.31
   6-phospho-D-glucono-1-5-lactone + H2O <-> H+ + 6-Phospho-D-gluconate  (cytosol)
   Genes: yca:F0T03_15135 or yca:F0T03_19505

18. Phosphoglucomutase, EC 5.4.2.2, 5.4.2.7
   Ribose 1-phosphate <-> alpha-D-Ribose 5-phosphate  (cytosol)
   Genes: yca:F0T03_03485 or yca:F0T03_15470 or yca:F0T03_16145 or stur:STURON_00823

19. 2-Deoxy-D-ribose 1-phosphate 1,5-phosphomutase, EC 5.4.2.7
   deoxyribose-1-phosphate <-> deoxyribose-5-phosphate  (cytosol)
   Genes: yca:F0T03_03485 or yca:F0T03_16145

20. Deoxyribokinase, EC 2.7.1.15
   deoxyribose-5-phosphate + ADP + H+ <-> Thyminose + ATP  (cytosol)
   Genes: mbj:KQ51_01759 or sera:Ser39006_001455 or rox:BV494_20890 or yca:F0T03_10715 or vga:BSQ33_03655 or thq:T2812B_09120 or kor:AWR26_20140 or pmib:BB2000_1246 or pao:Pat9b_0005 or yca:F0T03_00065

21. D-Gluconate:Nadp+ 2-Oxidoreductase, EC 1.1.1.215
   NADP + GLCN <-> 2-Dehydro-D-gluconate + NADPH + H+  (cytosol)
   Genes: yca:F0T03_21575

22. 6-phosphoglucose dehydrogenase, EC 1.1.1.49
   NADP + beta-D-Glucose 6-phosphate <-> NADPH + H+ + 6-phospho-D-glucono-1-5-lactone  (cytosol)
   Genes: yca:F0T03_11720